UCH proteinases

Organism: Plasmodium falciparum
Source: Reactome R-PFA-5689603

Inferred computationally, by protein orthology, from the curated human pathway; names of forms and residue numbers follow that pathway's proteins.

References, PMID: 9034192, 16325574, 19188440, 19243136, 9521656

Part of: Deubiquitination

Steps, following the curated links (steps without a link are placed after those that make their inputs):

Step 1. ADRM1 binds 26S proteasome
Equation: ADRM1 (PF3D7_1414000) + 26S proteasome => ADRM1:26S proteasome
Takes place in: cytosol
Where:
  26S proteasome = complex of 20S core particle, 19S regulatory particle
  20S core particle = complex of 2 20S CP outer ring, 2 20S CP inner ring
  20S CP outer ring = complex of Q8IAR3, Q8IDG3, Q8IBI3, C6KST3, O77396, Q8IK90, Q8IDG2
  20S CP inner ring = complex of Ghost homologue of PSMB1, Q8IJT1(60-263), Q8IKC9, Q7K6A9, Q8I261, Q8I6T3(44-277), Q8I0U7(35-239)
  19S regulatory particle = complex of 19S RP base, 19S RP lid
  19S RP base = complex of PSMC2:PSMC1:PSMD2, PSMC3:PSMC6, PSMD1 (PF3D7_1466300), ADRM1 (PF3D7_1414000), PSMC4:PSMC5
  PSMC2:PSMC1:PSMD2 = complex of PSMD2 (PF3D7_0205900), PSMC2:PSMC1
  PSMC2:PSMC1 = complex of PSMC2 (PF3D7_1311500), PSMC1 (PF3D7_1008400)
  PSMC3:PSMC6 = complex of PSMC3 (PF3D7_1130400), PSMC6 (PF3D7_1306400)
  PSMC4:PSMC5 = complex of PSMC5 (PF3D7_1248900), PSMC4 (PF3D7_0413600)
  19S RP lid = complex of 19S RP lid particle 2, PSMD8 (PF3D7_0312300)
  19S RP lid particle 2 = complex of 19S RP lid particle 3, 19S RP Lid Module 1
  19S RP lid particle 3 = complex of Ghost homologue of SEM1, Ghost homologue of PSMD3, PSMD6 (PF3D7_1129200)
  19S RP Lid Module 1 = complex of PSMD7:PSMD12:PSMD13:PSMD14, PSMD11 (PF3D7_1402300)
  PSMD7:PSMD12:PSMD13:PSMD14 = complex of PSMD12 (PF3D7_1017900), PSMD13 (PF3D7_1030500), PSMD14 (PF3D7_1368100), PSMD7 (PF3D7_0912900)
  ADRM1:26S proteasome = complex of ADRM1 (PF3D7_1414000), 26S proteasome
References, PMID: 18497817, 19489724, 18497827
Leads to: step 2
Leads on, in another pathway, to: ADRM1:26S proteaseome binds USP14 (in Ub-specific processing proteases)

Step 2. ADRM1:26S proteaseome binds UCHL5
Equation: UCH54 + ADRM1:26S proteasome => ADRM1:26S proteasome:UCHL5
Takes place in: cytosol
Where:
  ADRM1:26S proteasome:UCHL5 = complex of UCH54, ADRM1:26S proteasome
References, PMID: 17139257, 9034192, 16990800, 24752541

Step 3. UCHL3, SENP8 cleave NEDD8
Equation: UCHL3,SENP8:NEDD8(1-88) + H2O => UCHL3,SENP8:NEDD8 + NEDD8(77-81) (PF3D7_0815700)
Takes place in: cytosol
Catalysed by: UCHL3,SENP8:NEDD8(1-88), deNEDDylase activity (active unit: UCHL3(1-230))
Where:
  UCHL3,SENP8:NEDD8(1-88) = complex of NEDD8(1-81) (PF3D7_0815700), UCHL3(1-230)
  UCHL3,SENP8:NEDD8 = complex of UCHL3(1-230), NEDD8 (PF3D7_0815700)
References, PMID: 9790970, 10713173, 18782863
Leads on, in another pathway, to: Release of mature NEDD8 (in Neddylation)

Step 4. UCHL1, UCHL3 cleave ubiquitin adducts
Equation: UCHL1,UCHL3:Ub-Lys [cytosol] + H2O [cytosol] => UCHL1,UCHL3:Ub [cytosol] + L-lysine [cytoplasm]
Catalysed by: UCHL1,UCHL3:Ub-Lys [cytosol], cysteine-type deubiquitinase activity (active unit: UCHL3(1-220)) (EC 3.4.19.12)
Where:
  UCHL1,UCHL3:Ub-Lys = complex of UCHL3(1-220), Ub-Lys
  Ub-Lys = any of Homologues of N6-glycyl-L-lysine-RPS27A(1-76), Homologues of N6-glycyl-L-lysine-UBB(77-152), Homologues of N6-glycyl-L-lysine-UBB(153-228), Homologues of N6-glycyl-L-lysine-UBC(1-76), Homologues of N6-glycyl-L-lysine-UBC(77-152), Homologues of N6-glycyl-L-lysine-UBC(153-228), Homologues of N6-glycyl-L-lysine-UBC(229-304), Homologues of N6-glycyl-L-lysine-UBC(305-380), Homologues of N6-glycyl-L-lysine-UBC(381-456), Homologues of N6-glycyl-L-lysine-UBC(457-532), Homologues of N6-glycyl-L-lysine-UBC(533-608), Homologues of N6-glycyl-L-lysine-UBC(609-684)
  Homologues of N6-glycyl-L-lysine-RPS27A(1-76) = any of N6-glycyl-L-lysine-RPS27A(1-76) (PF3D7_1211800), N6-glycyl-L-lysine-RPS27A(1-76) homologue Q8ID50
  N6-glycyl-L-lysine-RPS27A(1-76) (PF3D7_1211800): with N6-glycyl-L-lysine at 76
  N6-glycyl-L-lysine-RPS27A(1-76) homologue Q8ID50: with N6-glycyl-L-lysine at 76
  Homologues of N6-glycyl-L-lysine-UBB(77-152) = any of N6-glycyl-L-lysine-UBB(77-152) (PF3D7_1211800), N6-glycyl-L-lysine-UBB(77-152) homologue Q8ID50
  N6-glycyl-L-lysine-UBB(77-152) (PF3D7_1211800): with N6-glycyl-L-lysine at 152
  N6-glycyl-L-lysine-UBB(77-152) homologue Q8ID50: with N6-glycyl-L-lysine at 152
  Homologues of N6-glycyl-L-lysine-UBB(153-228) = any of N6-glycyl-L-lysine-UBB(153-228) (PF3D7_1211800), N6-glycyl-L-lysine-UBB(153-228) homologue Q8ID50
  N6-glycyl-L-lysine-UBB(153-228) (PF3D7_1211800): with N6-glycyl-L-lysine at 228
  N6-glycyl-L-lysine-UBB(153-228) homologue Q8ID50: with N6-glycyl-L-lysine at 228
  Homologues of N6-glycyl-L-lysine-UBC(1-76) = any of N6-glycyl-L-lysine-RPS27A(1-76) (PF3D7_1211800), N6-glycyl-L-lysine-RPS27A(1-76) homologue Q8ID50, N6-glycyl-L-lysine-UBC(1-76) (PF3D7_1313000)
  N6-glycyl-L-lysine-UBC(1-76) (PF3D7_1313000): with N6-glycyl-L-lysine at 76
  Homologues of N6-glycyl-L-lysine-UBC(77-152) = any of N6-glycyl-L-lysine-UBB(77-152) (PF3D7_1211800), N6-glycyl-L-lysine-UBB(77-152) homologue Q8ID50, N6-glycyl-L-lysine-UBC(77-152) (PF3D7_1313000)
  N6-glycyl-L-lysine-UBC(77-152) (PF3D7_1313000): with N6-glycyl-L-lysine at 152
  Homologues of N6-glycyl-L-lysine-UBC(153-228) = any of N6-glycyl-L-lysine-UBB(153-228) (PF3D7_1211800), N6-glycyl-L-lysine-UBB(153-228) homologue Q8ID50, N6-glycyl-L-lysine-UBC(153-228) (PF3D7_1313000)
  N6-glycyl-L-lysine-UBC(153-228) (PF3D7_1313000): with N6-glycyl-L-lysine at 228
  Homologues of N6-glycyl-L-lysine-UBC(229-304) = any of N6-glycyl-L-lysine-UBC(229-304) (PF3D7_1211800), N6-glycyl-L-lysine-UBC(229-304) homologue Q8ID50, N6-glycyl-L-lysine-UBC(229-304) (PF3D7_1313000)
  N6-glycyl-L-lysine-UBC(229-304) (PF3D7_1211800): with N6-glycyl-L-lysine at 304
  N6-glycyl-L-lysine-UBC(229-304) homologue Q8ID50: with N6-glycyl-L-lysine at 304
  N6-glycyl-L-lysine-UBC(229-304) (PF3D7_1313000): with N6-glycyl-L-lysine at 304
  Homologues of N6-glycyl-L-lysine-UBC(305-380) = any of N6-glycyl-L-lysine-UBC(305-380) (PF3D7_1211800), N6-glycyl-L-lysine-UBC(305-380) homologue Q8ID50, N6-glycyl-L-lysine-UBC(305-380) (PF3D7_1313000)
  N6-glycyl-L-lysine-UBC(305-380) (PF3D7_1211800): with N6-glycyl-L-lysine at 380
  N6-glycyl-L-lysine-UBC(305-380) homologue Q8ID50: with N6-glycyl-L-lysine at 380
  N6-glycyl-L-lysine-UBC(305-380) (PF3D7_1313000): with N6-glycyl-L-lysine at 380
  Homologues of N6-glycyl-L-lysine-UBC(381-456) = any of N6-glycyl-L-lysine-UBC(381-456) (PF3D7_1211800), N6-glycyl-L-lysine-UBC(381-456) homologue Q8ID50, N6-glycyl-L-lysine-UBC(381-456) (PF3D7_1313000)
  N6-glycyl-L-lysine-UBC(381-456) (PF3D7_1211800): with N6-glycyl-L-lysine at 456
  N6-glycyl-L-lysine-UBC(381-456) homologue Q8ID50: with N6-glycyl-L-lysine at 456
  N6-glycyl-L-lysine-UBC(381-456) (PF3D7_1313000): with N6-glycyl-L-lysine at 456
  Homologues of N6-glycyl-L-lysine-UBC(457-532) = any of N6-glycyl-L-lysine-UBC(457-532) (PF3D7_1211800), N6-glycyl-L-lysine-UBC(457-532) homologue Q8ID50, N6-glycyl-L-lysine-UBC(457-532) (PF3D7_1313000)
  N6-glycyl-L-lysine-UBC(457-532) (PF3D7_1211800): with N6-glycyl-L-lysine at 532
  N6-glycyl-L-lysine-UBC(457-532) homologue Q8ID50: with N6-glycyl-L-lysine at 532
  N6-glycyl-L-lysine-UBC(457-532) (PF3D7_1313000): with N6-glycyl-L-lysine at 532
  Homologues of N6-glycyl-L-lysine-UBC(533-608) = any of N6-glycyl-L-lysine-UBC(533-608) (PF3D7_1211800), N6-glycyl-L-lysine-UBC(533-608) homologue Q8ID50, N6-glycyl-L-lysine-UBC(533-608) (PF3D7_1313000)
  N6-glycyl-L-lysine-UBC(533-608) (PF3D7_1211800): with N6-glycyl-L-lysine at 608
  N6-glycyl-L-lysine-UBC(533-608) homologue Q8ID50: with N6-glycyl-L-lysine at 608
  N6-glycyl-L-lysine-UBC(533-608) (PF3D7_1313000): with N6-glycyl-L-lysine at 608
  Homologues of N6-glycyl-L-lysine-UBC(609-684) = any of N6-glycyl-L-lysine-UBC(609-684) (PF3D7_1211800), N6-glycyl-L-lysine-UBC(609-684) homologue Q8ID50, N6-glycyl-L-lysine-UBC(609-684) (PF3D7_1313000)
  N6-glycyl-L-lysine-UBC(609-684) (PF3D7_1211800): with N6-glycyl-L-lysine
  N6-glycyl-L-lysine-UBC(609-684) homologue Q8ID50: with N6-glycyl-L-lysine
  N6-glycyl-L-lysine-UBC(609-684) (PF3D7_1313000): with N6-glycyl-L-lysine
  UCHL1,UCHL3:Ub = complex of ubiquitin, UCHL3(1-220)
  ubiquitin = any of Homologues of RPS27A(1-76), Homologues of UBB(77-152), Homologues of UBB(153-228), Homologues of UBC(1-76), Homologues of UBC(77-152), Homologues of UBC(153-228), Homologues of UBC(229-304), Homologues of UBC(305-380), Homologues of UBC(381-456), Homologues of UBC(457-532), Homologues of UBC(533-608), Homologues of UBC(609-684)
  Homologues of RPS27A(1-76) = any of RPS27A(1-76) (PF3D7_1211800), RPS27A(1-76) homologue Q8ID50
  Homologues of UBB(77-152) = any of UBB(77-152) (PF3D7_1211800), UBB(77-152) homologue Q8ID50
  Homologues of UBB(153-228) = any of UBB(153-228) (PF3D7_1211800), UBB(153-228) homologue Q8ID50
  Homologues of UBC(1-76) = any of RPS27A(1-76) (PF3D7_1211800), RPS27A(1-76) homologue Q8ID50, UBC(1-76) (PF3D7_1313000)
  Homologues of UBC(77-152) = any of UBB(77-152) (PF3D7_1211800), UBB(77-152) homologue Q8ID50, UBC(77-152) (PF3D7_1313000)
  Homologues of UBC(153-228) = any of UBB(153-228) (PF3D7_1211800), UBB(153-228) homologue Q8ID50, UBC(153-228) (PF3D7_1313000)
  Homologues of UBC(229-304) = any of UBC(229-304) (PF3D7_1211800), UBC(229-304) homologue Q8ID50, UBC(229-304) (PF3D7_1313000)
  Homologues of UBC(305-380) = any of UBC(305-380) (PF3D7_1211800), UBC(305-380) homologue Q8ID50, UBC(305-380) (PF3D7_1313000)
  Homologues of UBC(381-456) = any of UBC(381-456) (PF3D7_1211800), UBC(381-456) homologue Q8ID50, UBC(381-456) (PF3D7_1313000)
  Homologues of UBC(457-532) = any of UBC(457-532) (PF3D7_1211800), UBC(457-532) homologue Q8ID50, UBC(457-532) (PF3D7_1313000)
  Homologues of UBC(533-608) = any of UBC(533-608) (PF3D7_1211800), UBC(533-608) homologue Q8ID50, UBC(533-608) (PF3D7_1313000)
  Homologues of UBC(609-684) = any of UBC(609-684) (PF3D7_1211800), UBC(609-684) homologue Q8ID50, UBC(609-684) (PF3D7_1313000)
  L-lysine = L-lysinium(1+)
References, PMID: 9790970, 2530630, 25531226, 12210873, 25403879, 16923396, 9521656, 12408865

Genes (35): C6KST3, O77396, PF3D7_0205900, PF3D7_0312300, PF3D7_0413600, PF3D7_0815700, PF3D7_0912900, PF3D7_1008400, PF3D7_1017900, PF3D7_1030500, PF3D7_1129200, PF3D7_1130400, PF3D7_1211800, PF3D7_1248900, PF3D7_1306400, PF3D7_1311500, PF3D7_1313000, PF3D7_1368100, PF3D7_1402300, PF3D7_1414000, PF3D7_1466300, Q7K6A9, Q8I0U7, Q8I261, Q8I6T3, Q8IAR3, Q8IBI3, Q8ID50, Q8IDG2, Q8IDG3, Q8IJT1, Q8IK90, Q8IKC9, UCH54, UCHL3